# Amino acid metabolism > aspartate group amino acid biosynthesis > aspartate-derived amino acids > isoleucine > ketol-acid reductoisomerase

Organism: Beta vulgaris subsp. vulgaris
Source: MapMan bin assignment (MapMan store resource 534)

Genes assigned to this bin (1):
- bv9_210240_ukhp

Identifier: 4.2.2.8.4
Parent bin: Amino acid metabolism > aspartate group amino acid biosynthesis > aspartate-derived amino acids > isoleucine
